Pathway: Chlorocyclohexane and chlorobenzene degradation - Nocardia farcinica IFM 10152
KEGG pathway nfa00361
Organism: Nocardia farcinica IFM 10152 (Prokaryotes > Bacteria > Actinomycetota > Nocardia)
Derived from the reference map by orthology, which does not show that the pathway is active here.
Class: Metabolism > Xenobiotics biodegradation and metabolism

[Reactions]
* 2-Chloromaleylacetate => 2-Maleylacetate. 2-Chloromaleylacetate + NADH <=> 2-Maleylacetate + NAD+ + Cl- (R05355, EC 1.3.1.32). Catalysed by maleylacetate reductase: NFA_43640.
* 1,3,4,6-Tetrachloro-1,4-cyclohexadiene => 2,4,5-Trichloro-2,5-cyclohexadiene-1-ol. 1,3,4,6-Tetrachloro-1,4-cyclohexadiene + H2O <=> 2,4,5-Trichloro-2,5-cyclohexadiene-1-ol + Hydrochloric acid (R05369, EC 3.8.1.5). Catalysed by haloalkane dehalogenase: NFA_26230.
* 2,4,5-Trichloro-2,5-cyclohexadiene-1-ol => 2,5-Dichloro-2,5-cyclohexadiene-1,4-diol. 2,4,5-Trichloro-2,5-cyclohexadiene-1-ol + H2O <=> 2,5-Dichloro-2,5-cyclohexadiene-1,4-diol + Hydrochloric acid (R05370, EC 3.8.1.5). Catalysed by haloalkane dehalogenase: NFA_26230.
* 2,5-Dichloro-carboxymethylenebut-2-en-4-olide => 2,5-Dichloro-4-oxohex-2-enedioate. 2,5-Dichloro-carboxymethylenebut-2-en-4-olide + H2O <=> 2,5-Dichloro-4-oxohex-2-enedioate (R06835, EC 3.1.1.45). Catalysed by carboxymethylenebutenolidase: NFA_2280, NFA_29410.
* 2,5-Dichloro-4-oxohex-2-enedioate => 2-Chloro-3-oxoadipate. 2,5-Dichloro-4-oxohex-2-enedioate + 2 NADH + 2 H+ <=> 2-Chloro-3-oxoadipate + Hydrochloric acid + 2 NAD+ (R06848, EC 1.3.1.32). Catalysed by maleylacetate reductase: NFA_43640.
* cis-2-Chloro-4-carboxymethylenebut-2-en-1,4-olide => 2-Chloromaleylacetate. cis-2-Chloro-4-carboxymethylenebut-2-en-1,4-olide + H2O <=> 2-Chloromaleylacetate (R05511, EC 3.1.1.45). Catalysed by carboxymethylenebutenolidase: NFA_2280, NFA_29410.
* trans-4-Carboxymethylenebut-2-en-4-olide => 2-Maleylacetate. trans-4-Carboxymethylenebut-2-en-4-olide + H2O <=> 2-Maleylacetate (R06838, EC 3.1.1.45). Catalysed by carboxymethylenebutenolidase: NFA_2280, NFA_29410.
* 4-Chlorocatechol => 3-Chloro-cis,cis-muconate. 4-Chlorocatechol + Oxygen <=> 3-Chloro-cis,cis-muconate (R04258, EC 1.13.11.1). Catalysed by catechol 1,2-dioxygenase: NFA_35220.
* cis-4-Carboxymethylenebut-2-en-4-olide => 2-Maleylacetate. cis-4-Carboxymethylenebut-2-en-4-olide + H2O <=> 2-Maleylacetate (R03893, EC 3.1.1.45). Catalysed by carboxymethylenebutenolidase: NFA_2280, NFA_29410.
* Protoanemonin => cis-Acetylacrylate. Protoanemonin + H2O <=> cis-Acetylacrylate (R05510, EC 3.1.1.45). Catalysed by carboxymethylenebutenolidase: NFA_2280, NFA_29410.
* beta-1,2,3,4,5,6-Hexachlorocyclohexane => beta-2,3,4,5,6-Pentachlorocyclohexanol. beta-1,2,3,4,5,6-Hexachlorocyclohexane + H2O <=> beta-2,3,4,5,6-Pentachlorocyclohexanol + Hydrochloric acid (R07669, EC 3.8.1.5). Catalysed by haloalkane dehalogenase: NFA_26230.
* beta-2,3,4,5,6-Pentachlorocyclohexanol => beta-2,3,5,6-Tetrachloro-1,4-cyclohexanediol. beta-2,3,4,5,6-Pentachlorocyclohexanol + H2O <=> beta-2,3,5,6-Tetrachloro-1,4-cyclohexanediol + Hydrochloric acid (R07670, EC 3.8.1.5). Catalysed by haloalkane dehalogenase: NFA_26230.
* Tetrachlorocatechol => Tetrachloro-cis,cis-muconate. Tetrachlorocatechol + Oxygen <=> Tetrachloro-cis,cis-muconate (R09134, EC 1.13.11.1). Catalysed by catechol 1,2-dioxygenase: NFA_35220.
* 2,3,5-Trichlorodienelactone => 2,3,5-Trichloromaleylacetate. 2,3,5-Trichlorodienelactone + H2O <=> 2,3,5-Trichloromaleylacetate (R09136, EC 3.1.1.45). Catalysed by carboxymethylenebutenolidase: NFA_2280, NFA_29410.
* 2,3,5-Trichloromaleylacetate => 2,4-Dichloro-3-oxoadipate. 2,3,5-Trichloromaleylacetate + 2 NADH + 2 H+ <=> 2,4-Dichloro-3-oxoadipate + 2 NAD+ + Hydrochloric acid (R09137, EC 1.3.1.32). Catalysed by maleylacetate reductase: NFA_43640.
* 2,3,5-Trichloromaleylacetate => 2,4-Dichloro-3-oxoadipate. 2,3,5-Trichloromaleylacetate + 2 NADPH + 2 H+ <=> 2,4-Dichloro-3-oxoadipate + 2 NADP+ + Hydrochloric acid (R09138, EC 1.3.1.32). Catalysed by maleylacetate reductase: NFA_43640.
